A KEGG organism pathway
Organism: Affinundibacterium cyanobacteriorum (Prokaryotes > Bacteria > Betaproteobacteria > Affinundibacterium)
Derived from the reference map by orthology, which does not show that the pathway is active here.
Only part of this genome's gene assignments is listed here.

[Interactions and regulation (reference wiring, genes placed by orthology)]
Key: -> activation, -| inhibition, => induced expression, =| repressed expression, --- binding, -+- dissociation, ..> indirect effect, -/- lost interaction, ... state change.
Orthophosphate is linked to phoR (relation type not given)
phoR -> phoB (phosphorylation)
creC -> creB (phosphorylation)
RF679_04115 [baeR] =| RF679_14785 [mdtA]; RF679_14780 [mdtB]
Potassium cation -> RF679_06165 [kdpD]
Nitrogen is linked to glnL (relation type not given)
glnL -> ntrC (phosphorylation)
RF679_17250 [cheA] -> RF679_12315 [cheY]; RF679_08615 [cheB]; RF679_10435 [cheV] (phosphorylation)

[Genes]
narH (RF679_05360): nitrate reductase / nitrite oxidoreductase, beta subunit [K00371; EC 1.7.5.1, 1.7.99.-]
narI (RF679_05370): nitrate reductase gamma subunit [K00374; EC 1.7.5.1, 1.7.99.-]
ccoN (RF679_08345): cytochrome c oxidase cbb3-type subunit I [K00404; EC 7.1.1.9]
ccoO (RF679_08350): cytochrome c oxidase cbb3-type subunit II [K00405]
ccoP (RF679_08360): cytochrome c oxidase cbb3-type subunit III [K00406]
RF679_08355: cbb3-type cytochrome c oxidase subunit 3 [K00407]
RF679_04655: glutaminase [K01425; EC 3.5.1.2]
kdpA (RF679_06180): potassium-transporting ATPase potassium-binding subunit [K01546]
kdpB (RF679_06175): potassium-transporting ATPase ATP-binding subunit [K01547; EC 7.2.2.6]
kdpC (RF679_06170): potassium-transporting ATPase KdpC subunit [K01548]
dnaA (RF679_00435): chromosomal replication initiator protein [K02313]
flgM (RF679_08675): negative regulator of flagellin synthesis FlgM [K02398]
flhC (RF679_08565): flagellar transcriptional activator FlhC [K02402]
flhD (RF679_08560): flagellar transcriptional activator FlhD [K02403]
RF679_06610: flagellin [K02406]
RF679_17250: chemotaxis protein CheA [K03407; EC 2.7.13.3]
RF679_08615: chemotaxis response regulator protein-glutamate methylesterase [K03412; EC 3.1.1.61, 3.5.1.44]
RF679_12315: response regulator transcription factor [K03413]
RF679_10435: chemotaxis protein [K03415]
msrP (RF679_02860): methionine sulfoxide reductase catalytic subunit [K07147; EC 1.8.-.-]
phoR (RF679_04855): two-component system, OmpR family, phosphate regulon sensor histidine kinase PhoR [K07636; EC 2.7.13.3]
creC (RF679_00280): two-component system, OmpR family, sensor histidine kinase CreC [K07641; EC 2.7.13.3]
RF679_06165: sensor histidine kinase KdpD [K07646; EC 2.7.13.3]
phoB (RF679_04850): two-component system, OmpR family, phosphate regulon response regulator PhoB [K07657]
ompR (RF679_09710): two-component system, OmpR family, phosphate regulon response regulator OmpR [K07659]
creB (RF679_00285): two-component system, OmpR family, catabolic regulation response regulator CreB [K07663]
RF679_04115: response regulator [K07664]
glnL (RF679_14165): two-component system, NtrC family, nitrogen regulation sensor histidine kinase GlnL [K07708; EC 2.7.13.3]
ntrC (RF679_14160): two-component system, NtrC family, nitrogen regulation response regulator GlnG [K07712]
RF679_14780: efflux RND transporter permease subunit [K07788]
RF679_14785: efflux RND transporter periplasmic adaptor subunit [K07799]
RF679_06995: TRAP transporter substrate-binding protein [K11688]
RF679_13790: TRAP transporter small permease [K11689]
RF679_13785: TRAP transporter large permease subunit [K11690]
RF679_12155: TolC family outer membrane protein [K12340]
RF679_00850: low molecular weight protein-tyrosine-phosphatase [K25307; EC 3.1.3.48]

Name of this pathway: Two-component system - Affinundibacterium cyanobacteriorum
KEGG pathway ucy02020
Class: Environmental Information Processing > Signal transduction
